# DNA replication - Candida dubliniensis
KEGG pathway cdu03030
Organism: Candida dubliniensis (Eukaryotes > Fungi > Ascomycetes > Pichiomycetes)
The steps and any description are KEGG's general ones. This genome's genes are matched to them by orthology.
Class: Genetic Information Processing > Replication and repair

Genes
CD36_63220: ribonuclease H, putative [K03469; EC 3.1.26.4]
CD36_63760: ribonuclease H, putative [K03469; EC 3.1.26.4]
CD36_15350: replication factor-A protein 1, putative [K07466]
CD36_41670: proliferating cell nuclear antigen (PCNA), putative [K04802]
CD36_60270: DNA replication ATP-dependent helicase, putative [K10742; EC 5.6.2.3, 3.1.-.-]
CD36_29920: structure-specific endonuclease, putative [K04799; EC 3.1.-.-]
CD36_80760: DNA ligase I, mitochondrial precursor, putative [K10747; EC 6.5.1.1, 6.5.1.6, 6.5.1.7]
CD36_84240: DNA polymeras I subunit A, putative [K02320; EC 2.7.7.7]
CD36_06980: DNA polymerase alpha, subunit B, putative [K02321]
CD36_54950: DNA primase, small subunit, putative [K02684; EC 2.7.7.102]
CD36_45980: subunit of DNA primase, putative [K02685]
POL3 (CD36_72440): DNA polymerase III, putative [K02327; EC 2.7.7.7]
CD36_54360: DNA polymerase III (delta) small subunit, putative [K02328]
CD36_05510: hypothetical protein [K03504]
CD36_32530: DNA polymerase epsilon, catalytic subunit, putative [K02324; EC 2.7.7.7]
CD36_35000: DNA polymerase epsilon subunit B, putative [K02325; EC 2.7.7.7]
CD36_15400: DNA polymerase epsilon subunit D, putative [K02326; EC 2.7.7.7]
CD36_03400: DNA polymerase II subunit C, putative [K03506; EC 2.7.7.7]
CD36_29060: DNA replication licensing factor, putative [K02540; EC 5.6.2.3]
CD36_21620: Protein involved in DNA replication, putative [K02541; EC 5.6.2.3]
CD36_11730: pre-replication complex helicase subunit, putative [K02212; EC 5.6.2.3]
CD36_20640: DNA licensing factor helicase subunit, putative [K02209; EC 5.6.2.3]
CD36_27030: DNA replication licensing factor, putative [K02542; EC 5.6.2.3]
CD36_23200: DNA replication licensing factor CDC47 homologue, putative [K02210; EC 5.6.2.3]
CD36_21400: replication factor A protein 2, putative [K10739]
CD36_09110: hypothetical protein [K10740]
CD36_20230: replication factor C subunit, putative [K10754]
CD36_70760: replication factor C subunit, putative [K10755]
CD36_35490: replication factor C subunit, putative [K10755]
CD36_15890: activator 1 40 kda subunit, putative [K10756]
CD36_53720: AAA ATPase family member, putative [K10756]
CD36_71460: ribonuclease large subunit, putative [K10743; EC 3.1.26.4]
CD36_43290: hypothetical protein [K10745]
